Pathway: Arginine biosynthesis - Burkholderia sola
KEGG pathway bsoa00220
Organism: Burkholderia sola (Prokaryotes > Bacteria > Betaproteobacteria > Burkholderia)
Projected from a reference pathway through KEGG orthologs, so not all of it need apply to this organism.
Only part of this genome's gene assignments is listed here.
Class: Metabolism > Amino acid metabolism

## Arginine biosynthesis, ornithine => arginine (module M00844, complete in this genome)
1. Carbamoyl phosphate + L-Ornithine => L-Citrulline. Carbamoyl phosphate + L-Ornithine <=> Orthophosphate + L-Citrulline (R01398, EC 2.1.3.3). Catalysed by ornithine carbamoyltransferase: argF (ACVQKU_13415).
2. L-Citrulline + L-Aspartate => N-(L-Arginino)succinate. ATP + L-Citrulline + L-Aspartate <=> AMP + Diphosphate + N-(L-Arginino)succinate (R01954, EC 6.3.4.5). Catalysed by argininosuccinate synthase: argG (ACVQKU_29285).
3. N-(L-Arginino)succinate => L-Arginine + Fumarate. N-(L-Arginino)succinate <=> Fumarate + L-Arginine (R01086, EC 4.3.2.1). Catalysed by argininosuccinate lyase: argH (ACVQKU_12790).

## Ornithine biosynthesis, glutamate => ornithine (module M00028, partly present)
1. L-Glutamate => N-Acetyl-L-glutamate. Acetyl-CoA + L-Glutamate <=> CoA + N-Acetyl-L-glutamate (R00259, EC 2.3.1.1). Catalysed by amino-acid N-acetyltransferase: argA (ACVQKU_11265).
2. N-Acetyl-L-glutamate => N-Acetyl-L-glutamate 5-phosphate. ATP + N-Acetyl-L-glutamate <=> ADP + N-Acetyl-L-glutamate 5-phosphate (R02649, EC 2.7.2.8). Catalysed by acetylglutamate kinase: argB (ACVQKU_16110).
3. N-Acetyl-L-glutamate 5-phosphate => N-Acetyl-L-glutamate 5-semialdehyde. N-Acetyl-L-glutamate 5-semialdehyde + Orthophosphate + NADP+ <=> N-Acetyl-L-glutamate 5-phosphate + NADPH + H+ (R03443, EC 1.2.1.38). Catalysed by N-acetyl-gamma-glutamyl-phosphate reductase: argC (ACVQKU_01405), argC (ACVQKU_19635).
4. N-Acetyl-L-glutamate 5-semialdehyde => N-Acetylornithine. Reaction R02283.
5. N-Acetylornithine => L-Ornithine. Reaction R00669 or R02282.

## Further reactions
* L-Glutamine => Carbamoyl phosphate. 2 ATP + L-Glutamine + HCO3- + H2O <=> 2 ADP + Orthophosphate + L-Glutamate + Carbamoyl phosphate (R00575, EC 6.3.5.5). Catalysed by carbamoyl-phosphate synthase large subunit: carB (ACVQKU_06200); carbamoyl-phosphate synthase small subunit: carA (ACVQKU_06190).
* L-Glutamine => Ammonia. L-Glutamine + H2O <=> L-Glutamate + Ammonia (R00256, EC 6.3.5.5). Catalysed by carbamoyl-phosphate synthase large subunit: carB; carbamoyl-phosphate synthase small subunit: carA.
* Urea => Ammonia + HCO3-. Urea + 2 H2O <=> HCO3- + 2 Ammonia (R13420, EC 3.5.1.5). Catalysed by urease subunit alpha: ureC (ACVQKU_04340); urease subunit beta: ACVQKU_04345; urease subunit gamma: ureA (ACVQKU_04350).

## Modules complete in this genome
* Arginine biosynthesis, ornithine => arginine (M00844)
